# Quorum sensing - Chamaesiphon minutus
KEGG pathway cmp02024
Organism: Chamaesiphon minutus (Prokaryotes > Bacteria > Cyanobacteriota > Chamaesiphon)
Derived from the reference map by orthology, which does not show that the pathway is active here.
Class: Cellular Processes > Cellular community - prokaryotes

## Genes
Cha6605_0715: hypothetical protein [K03666]
Cha6605_2643: anthranilate/para-aminobenzoate synthase component I [K01657; EC 4.1.3.27]
Cha6605_4303: glutamine amidotransferase of anthranilate synthase or aminodeoxychorismate synthase [K01658; EC 4.1.3.27]
Cha6605_6173: glycosyl transferase, UDP-glucuronosyltransferase [K18101; EC 2.4.1.-]
Cha6605_5510: phospho-2-dehydro-3-deoxyheptonate aldolase [K01626; EC 2.5.1.54]
Cha6605_3803: phenazine biosynthesis protein PhzF family [K06998; EC 5.3.3.17]
Cha6605_0729: spermidine/putrescine-binding periplasmic protein [K02055]
Cha6605_3072: AMP-forming long-chain acyl-CoA synthetase [K01897; EC 6.2.1.3]
Cha6605_4901: cAMP-binding protein [K10914]
Cha6605_3762: riboflavin biosynthesis protein RibD [K11752; EC 3.5.4.26, 1.1.1.193]
Cha6605_4800: ABC-type dipeptide transport system, periplasmic component [K02035]
Cha6605_5430: ABC-type dipeptide transport system, periplasmic component [K02035]
Cha6605_4802: ABC-type dipeptide/oligopeptide/nickel transport system, permease component [K02033]
Cha6605_4746: ABC-type dipeptide/oligopeptide/nickel transport system, permease component [K02033]
Cha6605_5696: ABC-type dipeptide/oligopeptide/nickel transport system, permease component [K02034]
Cha6605_3069: ABC-type dipeptide/oligopeptide/nickel transport system, permease component [K02034]
Cha6605_5257: ATPase component of various ABC-type transport systems with duplicated ATPase domain [K02031]
Cha6605_2870: ATPase component of various ABC-type transport systems with duplicated ATPase domain [K02031]
Cha6605_5329: membrane protein insertase, YidC/Oxa1 family, C-terminal domain protein [K03217]
Cha6605_5522: subtilisin-like serine protease [K14645; EC 3.4.21.-]
Cha6605_5124: preprotein translocase, SecE subunit [K03073]
Cha6605_5750: protein translocase, SecG subunit [K03075]
Cha6605_4719: preprotein translocase, SecY subunit [K03076]
Cha6605_5575: preprotein translocase, SecA subunit [K03070; EC 7.4.2.8]
Cha6605_3833: signal recognition particle-docking protein FtsY [K03110]
Cha6605_0370: signal recognition particle protein [K03106; EC 3.6.5.4]
